Sec pathway in Xylophilus rhododendri KACC 21265

Genome GCF_009906855.1 (Betaproteobacteria); 7 of 9 orthologous groups present.

- SecA, Preprotein translocase subunit SecA (COG0653): GT347_RS09215 (WP_160551668.1, 919 aa)
- SecB, Preprotein translocase subunit SecB (COG1952): GT347_RS16480 (WP_160553247.1, 154 aa)
- SecE, Preprotein translocase subunit SecE (COG0690): GT347_RS11870 (WP_160552149.1, 127 aa)
- SecG, Protein translocase subunit SecG (COG1314): GT347_RS26175 (WP_160554976.1, 143 aa)
- Srp, Signal recognition particle GTPase Srp/Ffh (COG0541): GT347_RS18670 (WP_160553637.1, 462 aa)
- FtsY, Signal recognition particle GTPase FtsY (COG0552): GT347_RS16370 (WP_160553227.1, 416 aa)
- YidC, Membrane protein insertase Oxa1/YidC/SpoIIIJ (COG0706): GT347_RS12985 (WP_160552367.1, 574 aa)
Not found in this genome: SecY (COG0201), Oxa1 (COG1422)
